Protein glycosylation in Cladophialophora yegresii CBS 114405

Class: Protein modification. Proteins placed by automatic annotation (unreviewed entries).

Member: UDP-N-acetylglucosamine--dolichyl-phosphate N-acetylglucosaminephosphotransferase (EC 2.7.8.15). Genes: A1O7_05327 (W9WHD3)
  a di-trans,poly-cis-dolichyl phosphate + UDP-N-acetyl-alpha-D-glucosamine = an N-acetyl-alpha-D-glucosaminyl-diphospho-di-trans,poly-cis-dolichol + UMP [RHEA:13289]
Member: dolichyldiphosphatase (EC 3.6.1.43). Genes: A1O7_05106 (W9VZ64)
  a di-trans,poly-cis-dolichyl diphosphate + H2O = a di-trans,poly-cis-dolichyl phosphate + phosphate + H(+) [RHEA:14385]
Member: dolichyl-phosphate-mannose--protein mannosyltransferase (EC 2.4.1.109). Genes: A1O7_06902 (W9VM17), A1O7_01062 (W9X2L1)
  a di-trans,poly-cis-dolichyl beta-D-mannosyl phosphate + L-seryl-[protein] = 3-O-(alpha-D-mannosyl)-L-seryl-[protein] + a di-trans,poly-cis-dolichyl phosphate + H(+) [RHEA:17377]
  a di-trans,poly-cis-dolichyl beta-D-mannosyl phosphate + L-threonyl-[protein] = 3-O-(alpha-D-mannosyl)-L-threonyl-[protein] + a di-trans,poly-cis-dolichyl phosphate + H(+) [RHEA:53396]
Member: dolichyl-phosphate beta-D-mannosyltransferase (EC 2.4.1.83). Genes: A1O7_05139 (W9W8X5)
  a di-trans,poly-cis-dolichyl phosphate + GDP-alpha-D-mannose = a di-trans,poly-cis-dolichyl beta-D-mannosyl phosphate + GDP [RHEA:21184]
Member: dolichyl-diphosphooligosaccharide--protein glycotransferase (EC 2.4.99.18). Genes: A1O7_07418 (W9WEX3)
  a di-trans,poly-cis-dolichyl diphosphooligosaccharide + L-asparaginyl-[protein] = N(4)-(oligosaccharide-(1->4)-N-acetyl-beta-D-glucosaminyl-(1->4)-N-acetyl-beta-D-glucosaminyl)-L-asparaginyl-[protein] + a di-trans,poly-cis-dolichyl diphosphate + H(+) [RHEA:22980]
Member: GDP-Man:Man2GlcNAc2-PP-dolichol alpha-1,6-mannosyltransferase (EC 2.4.1.257); GDP-Man:Man1GlcNAc2-PP-dolichol alpha-1,3-mannosyltransferase (EC 2.4.1.132). Genes: A1O7_08396 (W9WA77)
  an alpha-D-Man-(1->3)-beta-D-Man-(1->4)-beta-D-GlcNAc-(1->4)-alpha-D-GlcNAc-diphospho-di-trans,poly-cis-dolichol + GDP-alpha-D-mannose = an alpha-D-Man-(1->3)-[alpha-D-Man-(1->6)]-beta-D-Man-(1->4)-beta-D-GlcNAc-(1->4)-alpha-D-GlcNAc-diphospho-di-trans,poly-cis-dolichol + GDP + H(+) [RHEA:29519]
  a beta-D-Man-(1->4)-beta-D-GlcNAc-(1->4)-alpha-D-GlcNAc-diphospho-di-trans,poly-cis-dolichol + GDP-alpha-D-mannose = an alpha-D-Man-(1->3)-beta-D-Man-(1->4)-beta-D-GlcNAc-(1->4)-alpha-D-GlcNAc-diphospho-di-trans,poly-cis-dolichol + GDP + H(+) [RHEA:29515]
Member: GDP-Man:Man3GlcNAc2-PP-dolichol alpha-1,2-mannosyltransferase (EC 2.4.1.131). Genes: A1O7_06439 (W9VTX4)
  an alpha-D-Man-(1->3)-[alpha-D-Man-(1->6)]-beta-D-Man-(1->4)-beta-D-GlcNAc-(1->4)-alpha-D-GlcNAc-diphospho-di-trans,poly-cis-dolichol + 2 GDP-alpha-D-mannose = an alpha-D-Man-(1->2)-alpha-D-Man-(1->2)-alpha-D-Man-(1->3)-[alpha-D-Man-(1->6)]-beta-D-Man-(1->4)-beta-D-GlcNAc-(1->4)-alpha-D-GlcNAc-diphospho-di-trans,poly-cis-dolichol + 2 GDP + 2 H(+) [RHEA:29523]
Member: dolichyl-P-Man:Man5GlcNAc2-PP-dolichol alpha-1,3-mannosyltransferase (EC 2.4.1.258). Genes: A1O7_08424 (W9VIJ1)
  an alpha-D-Man-(1->2)-alpha-D-Man-(1->2)-alpha-D-Man-(1->3)-[alpha-D-Man-(1->6)]-beta-D-Man-(1->4)-beta-D-GlcNAc-(1->4)-alpha-D-GlcNAc-diphospho-di-trans,poly-cis-dolichol + a di-trans,poly-cis-dolichyl beta-D-mannosyl phosphate = an alpha-D-Man-(1->2)-alpha-D-Man-(1->2)-alpha-D-Man-(1->3)-[alpha-D-Man-(1->3)-alpha-D-Man-(1->6)]-beta-D-Man-(1->4)-beta-D-GlcNAc-(1->4)-alpha-D-GlcNAc-diphospho-di-trans,poly-cis-dolichol + a di-trans,poly-cis-dolichyl phosphate + H(+) [RHEA:29527]
Member: dolichyl-P-Man:Man7GlcNAc2-PP-dolichol alpha-1,6-mannosyltransferase (EC 2.4.1.260). Genes: A1O7_07448 (W9WF03)
  an alpha-D-Man-(1->2)-alpha-D-Man-(1->2)-alpha-D-Man-(1->3)-[alpha-D-Man-(1->2)-alpha-D-Man-(1->3)-alpha-D-Man-(1->6)]-beta-D-Man-(1->4)-beta-D-GlcNAc-(1->4)-alpha-D-GlcNAc-diphospho-di-trans,poly-cis-dolichol + a di-trans,poly-cis-dolichyl beta-D-mannosyl phosphate = an alpha-D-Man-(1->2)-alpha-D-Man-(1->2)-alpha-D-Man-(1->3)-[alpha-D-Man-(1->2)-alpha-D-Man-(1->3)-[alpha-D-Man-(1->6)]-alpha-D-Man-(1->6)]-beta-D-Man-(1->4)-beta-D-GlcNAc-(1->4)-alpha-D-GlcNAc-diphospho-di-trans,poly-cis-dolichol + a di-trans,poly-cis-dolichyl phosphate + H(+) [RHEA:29535]
Member: dolichyl-P-Glc:Glc2Man9GlcNAc2-PP-dolichol alpha-1,2-glucosyltransferase (EC 2.4.1.256). Genes: A1O7_05516 (W9VQT4)
  an alpha-D-Glc-(1->3)-alpha-D-Glc-(1->3)-alpha-D-Man-(1->2)-alpha-D-Man-(1->2)-alpha-D-Man-(1->3)-[alpha-D-Man-(1->2)-alpha-D-Man-(1->3)-[alpha-D-Man-(1->2)-alpha-D-Man-(1->6)]-alpha-D-Man-(1->6)]-beta-D-Man-(1->4)-beta-D-GlcNAc-(1->4)-alpha-D-GlcNAc-diphospho-di-trans,poly-cis-dolichol + a di-trans,poly-cis-dolichyl beta-D-glucosyl phosphate = a alpha-D-Glc-(1->2)-alpha-D-Glc-(1->3)-alpha-D-Glc-(1->3)-alpha-D-Man-(1->2)-alpha-D-Man-(1->2)-alpha-D-Man-(1->3)-[alpha-D-Man-(1->2)-alpha-D-Man-(1->3)-[alpha-D-Man-(1->2)-alpha-D-Man-(1->6)]-alpha-D-Man-(1->6)]-beta-D-Man-(1->4)-beta-D-GlcNAc-(1->4)-alpha-D-GlcNAc-diphospho-di-trans,poly-cis-dolichol + a di-trans,poly-cis-dolichyl phosphate + H(+) [RHEA:29543]
Member: dolichyl-P-Glc:Glc1Man9GlcNAc2-PP-dolichol alpha-1,3-glucosyltransferase (EC 2.4.1.265). Genes: A1O7_09315 (W9VET8)
  an alpha-D-Glc-(1->3)-alpha-D-Man-(1->2)-alpha-D-Man-(1->2)-alpha-D-Man-(1->3)-[alpha-D-Man-(1->2)-alpha-D-Man-(1->3)-[alpha-D-Man-(1->2)-alpha-D-Man-(1->6)]-alpha-D-Man-(1->6)]-beta-D-Man-(1->4)-beta-D-GlcNAc-(1->4)-alpha-D-GlcNAc-diphospho-di-trans,poly-cis-dolichol + a di-trans,poly-cis-dolichyl beta-D-glucosyl phosphate = an alpha-D-Glc-(1->3)-alpha-D-Glc-(1->3)-alpha-D-Man-(1->2)-alpha-D-Man-(1->2)-alpha-D-Man-(1->3)-[alpha-D-Man-(1->2)-alpha-D-Man-(1->3)-[alpha-D-Man-(1->2)-alpha-D-Man-(1->6)]-alpha-D-Man-(1->6)]-beta-D-Man-(1->4)-beta-D-GlcNAc-(1->4)-alpha-D-GlcNAc-diphospho-di-trans,poly-cis-dolichol + a di-trans,poly-cis-dolichyl phosphate + H(+) [RHEA:31307]
Member: ditrans,polycis-polyprenyl diphosphate synthase [(2E,6E)-farnesyl diphosphate specific] (EC 2.5.1.87). Genes: A1O7_07103 (W9WE03)
  n isopentenyl diphosphate + (2E,6E)-farnesyl diphosphate = a di-trans,poly-cis-polyprenyl diphosphate + n diphosphate [RHEA:53008]
Member: dolichyl-phosphate-mannose--protein mannosyltransferase (EC 2.4.1.109). Genes: A1O7_04705 (W9VXI1)
  a di-trans,poly-cis-dolichyl beta-D-mannosyl phosphate + L-threonyl-[protein] = 3-O-(alpha-D-mannosyl)-L-threonyl-[protein] + a di-trans,poly-cis-dolichyl phosphate + H(+) [RHEA:53396]
  a di-trans,poly-cis-dolichyl beta-D-mannosyl phosphate + L-seryl-[protein] = 3-O-(alpha-D-mannosyl)-L-seryl-[protein] + a di-trans,poly-cis-dolichyl phosphate + H(+) [RHEA:17377]
Member: mannosyl-oligosaccharide 1,2-alpha-mannosidase (EC 3.2.1.113). Genes: A1O7_01667 (W9WL23)
  N(4)-(alpha-D-Man-(1->2)-alpha-D-Man-(1->2)-alpha-D-Man-(1->3)-[alpha-D-Man-(1->3)-[alpha-D-Man-(1->2)-alpha-D-Man-(1->6)]-alpha-D-Man-(1->6)]-beta-D-Man-(1->4)-beta-D-GlcNAc-(1->4)-beta-D-GlcNAc)-L-asparaginyl-[protein] (N-glucan mannose isomer 8A1,2,3B1,3) + 3 H2O = N(4)-(alpha-D-Man-(1->3)-[alpha-D-Man-(1->3)-[alpha-D-Man-(1->6)]-alpha-D-Man-(1->6)]-beta-D-Man-(1->4)-beta-D-GlcNAc-(1->4)-beta-D-GlcNAc)-L-asparaginyl-[protein] (N-glucan mannose isomer 5A1,2) + 3 beta-D-mannose [RHEA:56028]
  N(4)-(alpha-D-Man-(1->2)-alpha-D-Man-(1->2)-alpha-D-Man-(1->3)-[alpha-D-Man-(1->2)-alpha-D-Man-(1->3)-[alpha-D-Man-(1->2)-alpha-D-Man-(1->6)]-alpha-D-Man-(1->6)]-beta-D-Man-(1->4)-beta-D-GlcNAc-(1->4)-beta-D-GlcNAc)-L-asparaginyl-[protein] (N-glucan mannose isomer 9A1,2,3B1,2,3) + 4 H2O = N(4)-(alpha-D-Man-(1->3)-[alpha-D-Man-(1->3)-[alpha-D-Man-(1->6)]-alpha-D-Man-(1->6)]-beta-D-Man-(1->4)-beta-D-GlcNAc-(1->4)-beta-D-GlcNAc)-L-asparaginyl-[protein] (N-glucan mannose isomer 5A1,2) + 4 beta-D-mannose [RHEA:56008]
Member: polyprenal reductase (EC 1.3.1.94). Genes: A1O7_00131 (W9WGT0)
  a di-trans,poly-cis-dolichal + NADP(+) = a di-trans,poly-cis-polyprenal + NADPH + H(+) [RHEA:80727]
Other members. Genes: A1O7_08521 (W9VJB9), A1O7_08257 (W9VQQ8), A1O7_06743 (W9VTR0), A1O7_05780 (W9W074), A1O7_05354 (W9W0A4), A1O7_03226 (W9W408), A1O7_04209 (W9W4Y7), A1O7_04377 (W9W5E9), A1O7_08296 (W9W9Z6), A1O7_03697 (W9WE22), A1O7_07611 (W9WFG1), A1O7_00401 (W9WGE4), A1O7_00491 (W9WGN1), A1O7_05734 (W9WII5), A1O7_01715 (W9X4K5)
